Urate degradation in Pseudooceanicola lipolyticus

Class: Purine metabolism. Proteins placed by automatic annotation (unreviewed entries).

Other members. Genes: CVM52_21045 (A0A2M8IW14)
